# Histidine metabolism - Romboutsia ilealis
KEGG pathway ril00340
Organism: Romboutsia ilealis (Prokaryotes > Bacteria > Clostridia > Romboutsia)
Genes are placed on KEGG's reference pathway by orthology. The organism may not use every step.
Only part of this genome's gene assignments is listed here.
Class: Metabolism > Amino acid metabolism

## Histidine degradation, histidine => N-formiminoglutamate => glutamate (module M00045, complete in this genome)
(1) L-Histidine => Urocanate. L-Histidine <=> Urocanate + Ammonia (R01168, EC 4.3.1.3). Catalysed by histidine ammonia-lyase: CRIB_366.
(2) Urocanate => 4-Imidazolone-5-propanoate. 4-Imidazolone-5-propanoate <=> Urocanate + H2O (R02914, EC 4.2.1.49). Catalysed by urocanate hydratase: CRIB_367.
(3) 4-Imidazolone-5-propanoate => N-Formimino-L-glutamate. 4-Imidazolone-5-propanoate + H2O <=> N-Formimino-L-glutamate (R02288, EC 3.5.2.7). Catalysed by imidazolonepropionase: CRIB_369.
(4) N-Formimino-L-glutamate => N-Formyl-L-glutamate. Reaction R02286.
(5) N-Formyl-L-glutamate => L-Glutamate. Reaction R00525.
* Alternative to steps 4-5: N-Formimino-L-glutamate <=> L-Glutamate. 5-Formiminotetrahydrofolate + L-Glutamate <=> Tetrahydrofolate + N-Formimino-L-glutamate (R02287, EC 2.1.2.5). Catalysed by glutamate formiminotransferase / 5-formyltetrahydrofolate cyclo-ligase: CRIB_368.

## Further reactions
* L-Histidinol phosphate => L-Histidinol. L-Histidinol phosphate + H2O <=> L-Histidinol + Orthophosphate (R03013, EC 3.1.3.15). Catalysed by histidinol-phosphatase (PHP family): CRIB_1487, CRIB_378.

## Modules complete in this genome
* Histidine degradation, histidine => N-formiminoglutamate => glutamate (M00045)
